DNA replication in Conyzicola lurida

Class: Genetic information processing. Proteins placed by automatic annotation (unreviewed entries).

Member: ribonucleoside-diphosphate reductase (EC 1.17.4.1). Genes: HD599_000350 (A0A841AFK5), HD599_000491 (A0A841AIJ5), HD599_000349 (A0A841AJX0), HD599_000492 (A0A841AL54)
  a 2'-deoxyribonucleoside 5'-diphosphate + [thioredoxin]-disulfide + H2O = a ribonucleoside 5'-diphosphate + [thioredoxin]-dithiol [RHEA:23252]
